MapMan bin: Protein modification > phosphorylation > CMGC protein kinase superfamily > protein kinase (CLK/LAMMER)
Species: Saccharum spontaneum
Database: MapMan bin assignment (PLAZA 5.0)
Identifier: 18.4.3.2
Parent bin: Protein modification > phosphorylation > CMGC protein kinase superfamily

Genes assigned to this bin (7):
Sspon.01G0031010-1A, Sspon.01G0031010-2B, Sspon.01G0031010-3D, Sspon.02G0018960-3D, Sspon.04G0009060-1A, Sspon.04G0009060-1P, Sspon.04G0009060-2B
